Betaine biosynthesis via choline pathway in Vreelandella subterranea

Class: Amine and polyamine biosynthesis. Proteins placed by automatic annotation (unreviewed entries).

Sub-pathway: betaine from betaine aldehyde
Step 1 of 1: betaine-aldehyde dehydrogenase (EC 1.2.1.8); choline dehydrogenase (EC 1.1.99.1). Genes: betA (SAMN04487958_11299, A0A1H9W6A0)
  betaine aldehyde + NAD(+) + H2O = glycine betaine + NADH + 2 H(+) [RHEA:15305]
  choline + A = betaine aldehyde + AH2 [RHEA:17433]
Step 1 of 1: betaine-aldehyde dehydrogenase (EC 1.2.1.8). Genes: betB (SAMN04487958_11298, A0A1H9W5V8)
  betaine aldehyde + NAD(+) + H2O = glycine betaine + NADH + 2 H(+) [RHEA:15305]
  betaine aldehyde + NADP(+) + H2O = glycine betaine + NADPH + 2 H(+) [RHEA:30067]

Not placed at a step:
Other members. Genes: betI (SAMN04487958_11297, A0A1H9W5X0)
